# RNA biosynthesis > transcriptional regulation > transcriptional repression > LEUNIG-SEUSS repressor complex > adapter component SEU/SLK

Organism: Zea mays
Source: MapMan bin assignment (PLAZA 5.0)

Genes assigned to this bin (7):
LOC100279192, LOC100280226, LOC100383356, LOC100383819, LOC100502315, LOC103647984, LOC103650622

Identifier: 15.5.51.6.2
Parent bin: RNA biosynthesis > transcriptional regulation > transcriptional repression > LEUNIG-SEUSS repressor complex
